A KEGG organism pathway
Organism: Tessaracoccus sp. T2.5-30 (Prokaryotes > Bacteria > Actinomycetota > Tessaracoccus)
The steps and any description are KEGG's general ones. This genome's genes are matched to them by orthology.

[Interactions and regulation (reference wiring, genes placed by orthology)]
- BKM78_01230 [iscS]/BKM78_02025 [iscS] activates BKM78_01830 [TST].
- BKM78_09150 [moaD] activates BKM78_11515 [MOCS2B].

[Genes]
- BKM78_01230: class V aminotransferase [K04487; EC 2.8.1.7]
- BKM78_02025: cysteine desulfurase NifS [K04487; EC 2.8.1.7]
- BKM78_01830: sulfurtransferase [K01011; EC 2.8.1.1, 2.8.1.2]
- BKM78_01220: tRNA 2-thiouridine(34) synthase MnmA [K00566; EC 2.8.1.13]
- BKM78_11515: molybdenum cofactor biosynthesis protein MoaE [K03635; EC 2.8.1.12]
- BKM78_11475: cyclic pyranopterin phosphate synthase [K03639; EC 4.1.99.22]
- BKM78_09150: molybdopterin synthase sulfur carrier subunit [K03636]
- BKM78_11530: molybdenum cofactor biosynthesis protein

Name of this pathway: Sulfur relay system - Tessaracoccus sp. T2.5-30
KEGG pathway tez04122
Class: Genetic Information Processing > Folding, sorting and degradation

Ubiquitin and ubiquitin-like proteins (Ubls) are signalling messengers that control many cellular functions, such as cell proliferation, apoptosis, and DNA repair. It is suggested that Ub-protein modification evolved from prokaryotic sulfurtransfer systems. Molybdenum cofactor (Moco) and thiamin are sulfur-containing cofactors whose biosynthesis includes a key sulfur transfer step that uses unique sulfur carrier proteins, MoaD and ThiS. Ubiquitin, MoaD, and ThiS are all structurally related proteins whose C-termini are activated through adenylation by homologous E1-like enzymes. s2T biosynthesis may share similar chemistry with Moco and thiamin synthesis. In Saccharomyces cerevisiae, Urm1 and Uba4 function as part of a ubl protein conjugation system, though they have sequence homology to bacterial sulfur-transfer enzymes and the ability to function in sulfur transfer.
